# RNA processing > organelle machinery > RNA modification > C-to-U RNA editing > RNA editing factor (ORRM)

Organism: Marchantia polymorpha
Source: MapMan bin assignment (MapMan store resource 538)

Genes assigned to this bin (1):
- mapoly0001s0454

Identifier: 16.6.2.2.2
Parent bin: RNA processing > organelle machinery > RNA modification > C-to-U RNA editing
